L-threonine biosynthesis in Methanococcoides burtonii DSM 6242

Class: Amino-acid biosynthesis. Proteins placed by automatic annotation (unreviewed entries).

Sub-pathway: L-threonine from L-aspartate
Step 1 of 5: aspartate kinase (EC 2.7.2.4). Genes: Mbur_1980 (Q12UL7)
  L-aspartate + ATP = 4-phospho-L-aspartate + ADP [RHEA:23776]
Step 2 of 5: aspartate-semialdehyde dehydrogenase (EC 1.2.1.11). Genes: asd (Mbur_0379, Q12YV2)
  L-aspartate 4-semialdehyde + phosphate + NADP(+) = 4-phospho-L-aspartate + NADPH + H(+) [RHEA:24284]

Not placed at a step:
Other members. Genes: Mbur_1087 (Q12X09)
